XRCC6: predicted functional interactions
Reactome functional interaction network. Organism: Homo sapiens.

XRCC6 has a predicted functional interaction (classifier score) with ANXA1 (0.88), ATR (0.94), BIRC5 (0.91), BLM (0.96), CAND1 (0.89), CBX3 (0.90), CCNT1 (0.88), CDC73 (0.89), CDK2 (0.93), CDK9 (0.88), CHD4 (0.88), CHD8 (0.88), CHEK1 (0.88), CHEK2 (0.89), CLN5 (0.96), CSNK2A1 (0.89), CUL4A (0.89), DDX17 (0.88), DDX21 (0.88), DDX3X (0.91), DHX9 (0.95), DNM2 (0.88), DNMT1 (0.88), EIF4A1 (0.93), ENO1 (0.94), EP400 (0.93), EXOSC10 (0.91), EXOSC9 (0.88), FEN1 (0.96), FOXL2 (0.91), FUS (0.93), GATAD2A (0.88), GTF2I (0.88), HCFC1 (0.88), HDGF (0.93), HMBOX1 (0.91), HNRNPD (0.92), HNRNPK (0.96), HSPA5 (0.88), HSPA8 (0.94), ILF2 (0.92), ILF3 (0.95), JUP (0.92), LIG3 (0.88), MACROH2A1 (0.92), MATR3 (0.88), MDM2 (0.91), MSH2 (0.92), MSH6 (0.90), MTA2 (0.92), MYBBP1A (0.93), NAA15 (0.91), NCOR1 (0.93), NELFE (0.88), NONO (0.88), NPM1 (0.93), PARP1 (0.95), PCBP1 (0.89), PCNA (0.93), PDIA3 (0.88), PHB1 (0.93), POT1 (0.89), PRPF19 (0.94), PSPC1 (0.89), PTEN (0.91), RBBP4 (0.93), RBM14 (0.90), RECQL4 (0.92), RFC1 (0.97), RFC3 (0.91), RPA1 (0.98), RPA2 (0.96), RPA3 (0.90), RPA4 (0.92), RRP1B (0.90), RUVBL1 (0.96), SET (0.92), SF3B1 (0.88), SFPQ (0.89), SMARCA4 (0.92), SMARCA5 (0.94), SMARCAD1 (0.88), SMARCB1 (0.89), SOX2 (0.91), SPEN (0.91), SSRP1 (0.96), STIP1 (0.92), SUPT16H (0.91), TAF15 (0.88), TAL1 (0.91), TERF2IP (0.89), TOP2A (0.93), TRIM28 (0.94), TRRAP (0.88), USP10 (0.90), USP14 (0.90), VCP (0.92), VRK1 (0.89), WDR5 (0.90), WDR76 (0.93), XPC (0.91), XRCC1 (0.89), YBX1 (0.89), YY1 (0.89).